MapMan bin: Protein modification > phosphorylation > TKL protein kinase superfamily > receptor-like protein kinase (RLCK-XV)
Species: Carpinus fangiana
Database: MapMan bin assignment (PLAZA 5.0)
Identifier: 18.4.1.44
Parent bin: Protein modification > phosphorylation > TKL protein kinase superfamily

Genes assigned to this bin (1):
- Cfa001957
